EMBL GEMs Enterovibrio calviensis DSM 14347: Exchange and demand reactions
Organism: Enterovibrio calviensis DSM 14347
265 reactions.

Boundary reactions, extracellular space, both ways: (R)-Propane-1,2-diol; (S)-Propane-1,2-diol; D-Glucose; H2O; 2',3'-Cyclic AMP; 2',3'-Cyclic CMP; 2',3'-Cyclic GMP; 2',3'-Cyclic UMP; 2,3-diaminopropionate; 2-Dehydro-D-gluconate; H+; Bicarbonate; D-Glycerate 2-phosphate; L-Leucine; 3'-AMP; 3'-cmp; 3'-GMP; 3 Hydroxyphenylacetic acid; L-alanine-D-glutamate-meso-2,6-diaminoheptanedioate; 3-Phospho-D-glycerate; 3'-UMP; 4-Hydroxybenzaldehyde; 4-Hydroxyphenylacetaldehyde; L-Alanine; 4-Hydroxy-L-threonine; Chloride; L-alanine-D-glutamate-meso-2,6-diaminoheptanedioate-D-alanine; 5-Dehydro-D-gluconate; Dextrin; L-Arabinose; 4-Aminobutanoate; Acetaldehyde; N-Acetyl-D-galactosamine 1-phosphate; N-Acetyl-D-glucosamine 1-phosphate; N-Acetyl-D-glucosamine; Acetate; Choline; Cis-Aconitate; Phosphate; O-Acetyl-L-serine; R Acetoin; Adenosine; Inosine; Ammonium; Adenine; Agmatine; L-Malate; D-Alanyl-D-alanine; L-Asparagine; L-Cysteine; D-Alanine; L-Glutamine; Glycine; L-Serine; L-Threonine; L-Arginine; AMP; Cys-Gly; Maltose; N-Acetyl-D-glucosamine(anhydrous)N-Acetylmuramic acid; D Arabinose; Fe3+; L-Lysine; Ornithine; L-Aspartate; Arsenite; Arsenate; Potassium; L-Proline; Cellobiose; Methanol; Butanol; Butanesulfonate; Butyrate (n-C4:0); Benzoate; Calcium; Choline sulfate; N,N'-diacetylchitobiose; Citrate; Magnesium; Mn2+; Co2+; Zinc; Succinate; Formate; Cold adapted KDO(2)-lipid (A); Oxalate; CMP; CO2; Core oligosaccharide lipid A; Cu2+; Cu+; Hydrogen cyanide; O2; D-Cysteine; L-Glutamate; Cytidine; Diacetyl; Deoxyadenosine; Deoxyinosine; DAMP; Decanoate (n-C10:0); DCMP; Deoxycytidine; Dodecanoate (n-C12:0); DGMP; Deoxyguanosine; DIMP; D-Lactate; Dimethyl sulfide; Dimethyl sulfoxide; Deoxyribose; DTMP; DUMP; Deoxyuridine; 1-deoxy-D-xylulose; (enterobacterial common antigen)x4 core oligosaccharide lipid A; D-Galacturonate; Hexadecanoate (n-C16:0); Hexadecenoate (n-C16:1); Octadecanoate (n-C18:0); Octadecenoate (n-C18:1); Tetradecanoate (n-C14:0); Ethanesulfonate; Ethanol; H2; Formaldehyde; Fe2+; Enterochelin; Fe-enterobactin; Ferrioxamine-E-fe; Ferrioxamine-E; Formamide; D-Fructose; Fumarate; D-Glucose 1-phosphate; Sn-Glycero-3-phosphocholine; Sn-Glycero-3-phosphoethanolamine; Glycerophosphoglycerol; Sn-Glycero-3-phospho-1-inositol; Glycerophosphoserine; Alpha-D-Galactose 1-phosphate; D-Galactose; Beta D-Galactose; D-Galactonate; Galactitol; Reduced glutathione; D-Gluconate; D-Glucuronate 1-phosphate; D-Glucuronate.

Boundary reactions, extracellular space, both ways: D-Glutamate; Glycerol 3-phosphate; Glycine betaine; Glycerol 2-phosphate; Glycolate; Glycerol; GMP; Guanosine; Hydrogen peroxide; Guanine; Hydrogen sulfide; L-Histidine; L-Homoserine; 4-Hydroxyphenylacetate; Hypoxanthine; Hexanoate (n-C6:0); Taurine; Isobutyrate; Isocitrate; Indole 3 acetaldehyde; L-Isoleucine; IMP; Indole; Myo-Inositol; Isethionic acid; KDO(2)-lipid IV(A); Lactose; L-alanine-D-glutamate; L-alanine-L-glutamate; KDO(2)-lipid (A); L-Lactate; Laminaribiose; Laminarin (n=30 repeat units, beta -1,3 glc); Maltoheptaose; D-Mannose 1-phosphate; D-Mannose; 2(alpha-D-Mannosyl)-D-glycerate; Mannotetraose; Melibiose; L-Methionine; D-Mannitol; Molybdate; Undecaprenyl diphosphate; Methanesulfonate; Nitrous oxide; Nitrogen; Nicotinate; NMN; Nitrite; UMP; N Ribosylnicotinamide C11H15N2O5; Nitrate; Nitric oxide; Uridine; Oxaloacetate; Octanoate (n-C8:0); Phenylacetaldehyde; Phenylacetic acid; (R)-Pantothenate; Propanal; Propionate (n-C3:0); 1-Propanol; Phenylpropanoate; L-Prolinylglycine; Putrescine; Pyridoxine; Pyruvate; Quinate; UDPglucose; Sulfate; Urate; L-Tyrosine; L-Valine; Raffinose; Ribitol; Spermidine; Thiocyanate; UDPgalactose; Urea; D-Ribose; Salmochelin-S4-Fe-III; Salmochelin-S4; D-Sorbitol; Sulfite; Sulfur; Sucrose; Sulfoacetate; D-tartrate; Tetrathionate; Thiamin; Thymidine; Trimethylamine; Trimethylamine N-oxide; Toluene; Trehalose; Thiosulfate; Tetradecenoate (n-C14:1); Tyramine; UDP-N-acetyl-D-glucosamine; Undecaprenyl phosphate; UDP-N-acetyl-D-galactosamine; UDP-D-glucuronate; Uracil; Xanthine; Xanthosine 5'-phosphate; Xanthosine; D-Xylose.

Boundary reactions, cytosol, leaves the system: 2-Octaprenyl-6-hydroxyphenol; P-Cresol; 4-Hydroxy-benzyl alcohol; 5'-deoxyribose; Bis-molybdopterin guanine dinucleotide; Heme O; Lipoate (protein bound); Siroheme.